Fatty acid biosynthesis in Durio zibethinus

Class: Lipid metabolism. Proteins placed by automatic annotation (unreviewed entries).

Member: beta-ketoacyl-[acyl-carrier-protein] synthase III (EC 2.3.1.180). Genes: LOC111277274 (A0A6P5WV12), LOC111305547 (A0A6P6A1S1)
  malonyl-[ACP] + acetyl-CoA + H(+) = 3-oxobutanoyl-[ACP] + CO2 + CoA [RHEA:12080]
Member: 3-oxoacyl-[acyl-carrier-protein] reductase (EC 1.1.1.100). Genes: LOC111282604 (A0A6P5XFM6), LOC111288313 (A0A6P5Y378), LOC111317969 (A0A6P6BGN6)
  a (3R)-hydroxyacyl-[ACP] + NADP(+) = a 3-oxoacyl-[ACP] + NADPH + H(+) [RHEA:17397]
Member: very-long-chain 3-oxoacyl-CoA synthase (EC 2.3.1.199). Genes: LOC111282125 (A0A6P5XDU2), LOC111282481 (A0A6P5XEN7), LOC111284803 (A0A6P5XMV9), LOC111285648 (A0A6P5XRR0), LOC111286472 (A0A6P5XWK8), LOC111286792 (A0A6P5XXC6), LOC111287419 (A0A6P5XZS4), LOC111290220 (A0A6P5YA57), LOC111291578 (A0A6P5YFF6), LOC111291687 (A0A6P5YG04), LOC111295342 (A0A6P5YWB4), LOC111296842 (A0A6P5Z3B2), LOC111297163 (A0A6P5Z498), LOC111297183 (A0A6P5Z4B3), LOC111299069 (A0A6P5ZAA9), LOC111301978 (A0A6P5ZLB0), LOC111302175 (A0A6P5ZMT2), LOC111303244 (A0A6P5ZQQ5), LOC111304313 (A0A6P5ZUV0), LOC111304138 (A0A6P5ZV64), LOC111304875 (A0A6P5ZXW8), LOC111306675 (A0A6P6A649), LOC111307358 (A0A6P6A861), LOC111308266 (A0A6P6ABU0), LOC111308857 (A0A6P6AEF8), LOC111309818 (A0A6P6AI69), LOC111309825 (A0A6P6AID7), LOC111310091 (A0A6P6AJJ3), LOC111312721 (A0A6P6AVR3), LOC111313978 (A0A6P6B0C0), LOC111315345 (A0A6P6B6A6), LOC111317804 (A0A6P6BFS8)
  a very-long-chain acyl-CoA + malonyl-CoA + H(+) = a very-long-chain 3-oxoacyl-CoA + CO2 + CoA [RHEA:32727]
Member: very-long-chain (3R)-3-hydroxyacyl-CoA dehydratase (EC 4.2.1.134). Genes: LOC111299885 (A0A6P5ZE67), LOC111304317 (A0A6P5ZVR0), LOC111316144 (A0A6P6B9L6)
  a very-long-chain (3R)-3-hydroxyacyl-CoA = a very-long-chain (2E)-enoyl-CoA + H2O [RHEA:45812]
Other members. Genes: LOC111276826 (A0A6P5WSF6), LOC111277274 (A0A6P5WTC1), LOC111292915 (A0A6P5YLA1), LOC111295220 (A0A6P5YVU4), LOC111300572 (A0A6P5ZHD0), LOC111316739 (A0A6P6BBW9)
